Organism: Candidatus Kinetoplastidibacterium desouzai TCC079E. Proteins placed by automatic annotation (unreviewed entries).

Sub-pathway: (R)-pantoate from 3-methyl-2-oxobutanoate
Step 1 of 2: 3-methyl-2-oxobutanoate hydroxymethyltransferase (EC 2.1.2.11). Genes: panB (CDSE_0138, M1M510)
  (6R)-5,10-methylene-5,6,7,8-tetrahydrofolate + 3-methyl-2-oxobutanoate + H2O = 2-dehydropantoate + (6S)-5,6,7,8-tetrahydrofolate [RHEA:11824]

Sub-pathway: (R)-pantothenate from (R)-pantoate and beta-alanine
Step 1 of 1: pantoate--beta-alanine ligase (AMP-forming) (EC 6.3.2.1). Genes: panC (CDSE_0057, M1LSU1)
  (R)-pantoate + beta-alanine + ATP = (R)-pantothenate + AMP + diphosphate + H(+) [RHEA:10912]

Pathway: (R)-pantothenate biosynthesis (cofactor biosynthesis) in Candidatus Kinetoplastidibacterium desouzai TCC079E.
